A KEGG organism pathway
Organism: Candidatus Electrothrix sp. GW3-4 (Prokaryotes > Bacteria > Thermodesulfobacteriota > Electrothrix)
Projected from a reference pathway through KEGG orthologs, so not all of it need apply to this organism.
Only part of this genome's gene assignments is listed here.

Reaction sequence 1 (genes listed for only part of it):
1) Pyruvate => (S)-2-Acetolactate. (S)-2-Acetolactate + CO2 <=> 2 Pyruvate (R00226, EC 2.2.1.6). Catalysed by acetolactate synthase I/III small subunit: ilvN (WGN25_06305).
2) (S)-2-Acetolactate <=> 3-Hydroxy-3-methyl-2-oxobutanoic acid (R05071, EC 1.1.1.86). Catalysed by ketol-acid reductoisomerase: ilvC (WGN25_09380).
3) 3-Hydroxy-3-methyl-2-oxobutanoic acid <=> (R)-2,3-Dihydroxy-3-methylbutanoate. (R)-2,3-Dihydroxy-3-methylbutanoate + NADP+ <=> 3-Hydroxy-3-methyl-2-oxobutanoic acid + NADPH + H+ (R04440, EC 1.1.1.86). Catalysed by ketol-acid reductoisomerase: ilvC.
* Alternative to steps 2-3: (S)-2-Acetolactate => (R)-2,3-Dihydroxy-3-methylbutanoate. (R)-2,3-Dihydroxy-3-methylbutanoate + NADP+ <=> (S)-2-Acetolactate + NADPH + H+ (R04439, EC 1.1.1.86). Catalysed by ketol-acid reductoisomerase: ilvC.
4) (R)-2,3-Dihydroxy-3-methylbutanoate => 3-Methyl-2-oxobutanoic acid. (R)-2,3-Dihydroxy-3-methylbutanoate <=> 3-Methyl-2-oxobutanoic acid + H2O (R04441, EC 4.2.1.9). Catalysed by dihydroxy-acid dehydratase: ilvD (WGN25_00190).
5) 3-Methyl-2-oxobutanoic acid => L-Valine. Reaction R01214.
6) New starting compound: 2-Oxobutanoate => (S)-2-Aceto-2-hydroxybutanoate. Pyruvate + 2-Oxobutanoate <=> (S)-2-Aceto-2-hydroxybutanoate + CO2 (R08648, EC 2.2.1.6). Catalysed by acetolactate synthase I/III small subunit: ilvN.
7) (S)-2-Aceto-2-hydroxybutanoate <=> (R)-3-Hydroxy-3-methyl-2-oxopentanoate (R05069, EC 1.1.1.86). Catalysed by ketol-acid reductoisomerase: ilvC.
8) (R)-3-Hydroxy-3-methyl-2-oxopentanoate <=> (R)-2,3-Dihydroxy-3-methylpentanoate. (R)-2,3-Dihydroxy-3-methylpentanoate + NADP+ <=> (R)-3-Hydroxy-3-methyl-2-oxopentanoate + NADPH + H+ (R05068, EC 1.1.1.86). Catalysed by ketol-acid reductoisomerase: ilvC.
9) (R)-2,3-Dihydroxy-3-methylpentanoate => (S)-3-Methyl-2-oxopentanoic acid. (R)-2,3-Dihydroxy-3-methylpentanoate <=> (S)-3-Methyl-2-oxopentanoic acid + H2O (R05070, EC 4.2.1.9). Catalysed by dihydroxy-acid dehydratase: ilvD.
10) (S)-3-Methyl-2-oxopentanoic acid => L-Isoleucine. Reaction R02199.

Reaction sequence 2:
1) 3-Methyl-2-oxobutanoic acid + Acetyl-CoA => alpha-Isopropylmalate. alpha-Isopropylmalate + CoA <=> Acetyl-CoA + 3-Methyl-2-oxobutanoic acid + H2O (R01213, EC 2.3.3.13). Catalysed by 2-isopropylmalate synthase: leuA (WGN25_04625), cimA (WGN25_10510).
2) alpha-Isopropylmalate <=> (2R,3S)-3-Isopropylmalate. alpha-Isopropylmalate <=> 2-Isopropylmaleate + H2O (R03968, EC 4.2.1.33). Catalysed by 3-isopropylmalate/(R)-2-methylmalate dehydratase large subunit: WGN25_03885. Then: (2R,3S)-3-Isopropylmalate <=> 2-Isopropylmaleate + H2O (R04001, EC 4.2.1.33). Catalysed by 3-isopropylmalate/(R)-2-methylmalate dehydratase large subunit: WGN25_03885.
3) (2R,3S)-3-Isopropylmalate => 4-Methyl-2-oxopentanoate. (2R,3S)-3-Isopropylmalate + NAD+ <=> (2S)-2-Isopropyl-3-oxosuccinate + NADH + H+ (R04426, EC 1.1.1.85). Catalysed by 3-isopropylmalate dehydrogenase: leuB (WGN25_09965). Then: 4-Methyl-2-oxopentanoate + CO2 <=> (2S)-2-Isopropyl-3-oxosuccinate (R01652). Non-enzymatic.

Further reactions:
* (R)-2-Methylmalate => 2-Methylmaleate. (R)-2-Methylmalate <=> 2-Methylmaleate + H2O (R03896, EC 4.2.1.35). Catalysed by 3-isopropylmalate/(R)-2-methylmalate dehydratase large subunit: WGN25_03885.
* 2-Methylmaleate => D-erythro-3-Methylmalate. 2-Methylmaleate + H2O <=> D-erythro-3-Methylmalate (R03898, EC 4.2.1.35). Catalysed by 3-isopropylmalate/(R)-2-methylmalate dehydratase large subunit: WGN25_03885.
* D-erythro-3-Methylmalate => 2-Oxobutanoate. 2-Oxobutanoate + CO2 + NADH + H+ <=> D-erythro-3-Methylmalate + NAD+ (R00994, EC 1.1.1.85). Catalysed by 3-isopropylmalate dehydrogenase: leuB.

The pathway described above: Valine, leucine and isoleucine biosynthesis - Candidatus Electrothrix sp. GW3-4
KEGG pathway elgw00290
Class: Metabolism > Amino acid metabolism

Modules complete in this genome:
* Valine/isoleucine biosynthesis, pyruvate => valine / 2-oxobutanoate => isoleucine (M00019)
* Leucine biosynthesis, 2-oxoisovalerate => 2-oxoisocaproate (M00432)
